One subsystem of AGORA2 Staphylococcus hominis VCU122, a genome-scale metabolic model of Staphylococcus hominis VCU122, version 2.01: 18 reactions and 3 genes.

- L-alanyl-L-aspartate + H2O <-> L-alanine + L-aspartate in the cytosol. Hydrolysis of L-alanyl-L-aspartate (EC 3.4.11.23), encoded by SEVCU122_RS01125 or SEVCU122_RS04785 or SEVCU122_RS07615.
- L-alanyl-L-glutamine + H2O <-> L-alanine + L-glutamine in the cytosol. Hydrolysis of L-alanyl-L-glutamine (EC 3.4.11.23), encoded by SEVCU122_RS01125 or SEVCU122_RS04785 or SEVCU122_RS07615.
- L-alanyl-L-glutamate + H2O <-> L-alanine + L-glutamate in the cytosol. Hydrolysis of L-alanyl-L-glutamate (EC 3.4.11.23), encoded by SEVCU122_RS01125 or SEVCU122_RS04785 or SEVCU122_RS07615.
- L-alanylglycine + H2O <-> L-alanine + Glycine in the cytosol. Hydrolysis of L-alanylglycine (EC 3.4.11.23), encoded by SEVCU122_RS01125 or SEVCU122_RS04785 or SEVCU122_RS07615.
- L-alanyl-L-histidine + H2O <-> L-alanine + L-histidine in the cytosol. Hydrolysis of L-alanyl-L-histidine (EC 3.4.11.23), encoded by SEVCU122_RS01125 or SEVCU122_RS04785 or SEVCU122_RS07615.
- L-alanyl-L-leucine + H2O <-> L-alanine + L-leucine in the cytosol. Hydrolysis of L-alanyl-L-leucine (EC 3.4.11.23), encoded by SEVCU122_RS01125 or SEVCU122_RS04785 or SEVCU122_RS07615.
- L-alanyl-L-threonine + H2O <-> L-alanine + L-threonine in the cytosol. Hydrolysis of L-alanyl-L-threonine (EC 3.4.11.23), encoded by SEVCU122_RS01125 or SEVCU122_RS04785 or SEVCU122_RS07615.
- H2O + L-methionyl-L-alanine <-> L-alanine + L-methionine in the cytosol. Hydrolysis of L-methionyl-L-alanine (EC 3.4.11.23), encoded by SEVCU122_RS01125 or SEVCU122_RS04785 or SEVCU122_RS07615.
- Glycyl-L-methionine + H2O <-> Glycine + L-methionine in the cytosol. Hydrolysis of Glycyl-L-methionine (EC 3.4.11.23), encoded by SEVCU122_RS01125 or SEVCU122_RS04785 or SEVCU122_RS07615.
- Glycyl-L-asparagine + H2O <-> L-asparagine + Glycine in the cytosol. Hydrolysis of Glycyl-L-asparagine (EC 3.4.11.23), encoded by SEVCU122_RS01125 or SEVCU122_RS04785 or SEVCU122_RS07615.
- Glycyl-L-aspartate + H2O <-> L-aspartate + Glycine in the cytosol. Hydrolysis of Glycyl-L-aspartate (EC 3.4.11.23), encoded by SEVCU122_RS01125 or SEVCU122_RS04785 or SEVCU122_RS07615.
- Glycyl-L-glutamine + H2O <-> L-glutamine + Glycine in the cytosol. Hydrolysis of Glycyl-L-glutamine (EC 3.4.11.23), encoded by SEVCU122_RS01125 or SEVCU122_RS04785 or SEVCU122_RS07615.
- Glycyl-L-glutamate + H2O <-> L-glutamate + Glycine in the cytosol. Hydrolysis of Glycyl-L-glutamate (EC 3.4.11.23), encoded by SEVCU122_RS01125 or SEVCU122_RS04785 or SEVCU122_RS07615.
- Glycylleucine + H2O <-> Glycine + L-leucine in the cytosol. Hydrolysis of Glycylleucine (EC 3.4.11.2), encoded by SEVCU122_RS01125 or SEVCU122_RS04785 or SEVCU122_RS07615.
- Glycylphenylalanine + H2O <-> Glycine + L-phenylalanine in the cytosol. Hydrolysis of Glycylphenylalanine (EC 3.4.11.2), encoded by SEVCU122_RS01125 or SEVCU122_RS04785 or SEVCU122_RS07615.
- Glycylproline + H2O <-> Glycine + L-proline in the cytosol. Hydrolysis of Prolylglycine (EC 3.4.13.18), encoded by SEVCU122_RS01125 or SEVCU122_RS04785 or SEVCU122_RS07615.
- Glycyl-L-tyrosine + H2O <-> Glycine + L-tyrosine in the cytosol. Hydrolysis of Glycyl-L-tyrosine (EC 3.4.11.23), encoded by SEVCU122_RS01125 or SEVCU122_RS04785 or SEVCU122_RS07615.
- Gly-Cys + H2O -> L-cysteine + Glycine in the cytosol. Gly-Cys aminopeptidase, encoded by SEVCU122_RS01125 or SEVCU122_RS04785 or SEVCU122_RS07615.

Genes: SEVCU122_RS01125, SEVCU122_RS04785, SEVCU122_RS07615

Subsystem: Peptide metabolism